A KEGG organism pathway
Organism: Xylanimonas allomyrinae (Prokaryotes > Bacteria > Actinomycetota > Xylanimonas)
Derived from the reference map by orthology, which does not show that the pathway is active here.
Only part of this genome's gene assignments is listed here.

Reactions
  5-Oxopentanoate <=> Glutarate. 5-Oxopentanoate + NAD+ + H2O <=> Glutarate + NADH + H+ (R02401, EC 1.2.1.20). Catalysed by succinate-semialdehyde dehydrogenase / glutarate-semialdehyde dehydrogenase: ET495_02330, ET495_05325, ET495_16135.
  Glutaryl-CoA => Crotonoyl-CoA. Glutaryl-CoA + Electron-transferring flavoprotein <=> Crotonoyl-CoA + Reduced electron-transferring flavoprotein + CO2 (R02488, EC 1.3.8.6). Catalysed by glutaryl-CoA dehydrogenase: ET495_14265.
  Acetoacetyl-CoA => Acetyl-CoA. 2 Acetyl-CoA <=> CoA + Acetoacetyl-CoA (R00238, EC 2.3.1.9). Catalysed by acetyl-CoA C-acetyltransferase: ET495_04245, ET495_11570.
  Enzyme N6-(dihydrolipoyl)lysine => Enzyme N6-(lipoyl)lysine. Enzyme N6-(dihydrolipoyl)lysine + NAD+ <=> Enzyme N6-(lipoyl)lysine + NADH + H+ (R07618, EC 1.8.1.4). Catalysed by dihydrolipoyl dehydrogenase: lpdA (ET495_07590).
  4-Trimethylammoniobutanal => 4-Trimethylammoniobutanoate. 4-Trimethylammoniobutanal + NAD+ + H2O <=> 4-Trimethylammoniobutanoate + NADH + H+ (R03283, EC 1.2.1.3). Catalysed by aldehyde dehydrogenase (NAD+): ET495_01335, ET495_02255.

This pathway is Lysine degradation - Xylanimonas allomyrinae.
KEGG pathway xyl00310
Class: Metabolism > Amino acid metabolism
